TCA cycle in Salipiger abyssi JLT2014

Genome GCF_001975705.1 (Alphaproteobacteria); 11 of 16 orthologous groups present.

- GltA, Citrate synthase (COG0372; EC 2.3.3.16): Ga0080574_RS04385 (WP_076695492.1, 399 aa), Ga0080574_RS04390 (WP_076695494.1, 373 aa), Ga0080574_RS21515 (WP_076704355.1, 432 aa)
  oxaloacetate + acetyl-CoA + H2O = citrate + CoA + H(+)
- AcnA, Aconitase A (COG1048; EC 4.2.1.3): Ga0080574_RS23230 (WP_076705237.1, 914 aa)
  citrate = D-threo-isocitrate
- Icd, Isocitrate dehydrogenase (COG0538; EC 1.1.1.42): Ga0080574_RS20460 (WP_076703804.1, 404 aa)
  D-threo-isocitrate + NADP(+) = 2-oxoglutarate + CO2 + NADPH
- IcdM, Isocitrate dehydrogenase (COG2838; EC 1.1.1.42): Ga0080574_RS00550 (WP_076694094.1, 734 aa)
  D-threo-isocitrate + NADP(+) = 2-oxoglutarate + CO2 + NADPH
- SucA, 2-oxoglutarate dehydrogenase complex, dehydrogenase (E1) component (COG0567; EC 1.2.4.2): Ga0080574_RS15870 (WP_076701741.1, 990 aa)
  N(6)-[(R)-lipoyl]-L-lysyl-[protein] + 2-oxoglutarate + H(+) = N(6)-[(R)-S(8)-succinyldihydrolipoyl]-L-lysyl-[protein] + CO2
- SucD, Succinyl-CoA synthetase, alpha subunit (COG0074; EC 6.2.1.5): Ga0080574_RS15885 (WP_076701750.1, 295 aa)
  succinate + ATP + CoA = succinyl-CoA + ADP + phosphate
- SucC, Succinyl-CoA synthetase, beta subunit (COG0045; EC 6.2.1.5): Ga0080574_RS15895 (WP_076701756.1, 397 aa)
  succinate + ATP + CoA = succinyl-CoA + ADP + phosphate
- SdhA, Succinate dehydrogenase, flavoprotein subunit (COG1053; EC 1.3.5.1): Ga0080574_RS00940 (WP_076694257.1, 565 aa), Ga0080574_RS01685 (WP_076694637.1, 482 aa), Ga0080574_RS01710 (WP_076694649.1, 516 aa), Ga0080574_RS15950 (WP_076701799.1, 601 aa), Ga0080574_RS26515 (WP_237219273.1, 311 aa), Ga0080574_RS26685 (WP_198039737.1, 323 aa), Ga0080574_RS26690 (WP_250644922.1, 278 aa)
  a quinone + succinate = fumarate + a quinol
- SdhB/FrdB, Succinate dehydrogenase, Fe-S protein subunit (COG0479; EC 1.3.5.1): Ga0080574_RS15975 (WP_076701816.1, 259 aa)
  a quinone + succinate = fumarate + a quinol
- FumC, Fumarase hydratase, class II (COG0114; EC 4.2.1.2): Ga0080574_RS22590 (WP_076704954.1, 464 aa)
  (S)-malate = fumarate + H2O
- Mdh, Malate dehydrogenase (COG0039; EC 1.1.1.37): Ga0080574_RS15905 (WP_076701760.1, 320 aa), Ga0080574_RS16340 (WP_076702078.1, 309 aa)
  (S)-malate + NAD(+) = oxaloacetate + NADH + H(+)
Not found in this genome: AcnB (COG1049), LeuB (COG0473), TtdA (COG1951), FumA (COG1838), AllD (COG2055)
